# Shigellosis - Proteus vulgaris
KEGG pathway pvg05131
Organism: Proteus vulgaris (Prokaryotes > Bacteria > Enterobacteria > Proteus)
Genes are placed on KEGG's reference pathway by orthology. The organism may not use every step.
Class: Human Diseases > Infectious disease: bacterial

## Genes
CRN77_10865: flagellin FliC [K02406]
CRN77_10870: flagellin FliC [K02406]
CRN77_10875: flagellin FliC [K02406]
CRN77_06150: EscF/YscF/HrpA family type III secretion system needle major subunit [K03221]
CRN77_02300: adhesin [K07345]
CRN77_05995: fimbrial protein [K07345]
CRN77_07135: type 1 fimbrial protein [K07345]
CRN77_07910: ferrous iron transporter B [K07345]
CRN77_09435: type 1 fimbrial protein [K07345]
CRN77_10915: type 1 fimbrial protein [K07345]
fimA (CRN77_11725): type-1 fimbrial protein subunit A [K07345]
CRN77_11885: type 1 fimbrial protein [K07345]
CRN77_06230: cell division protein [K13285]
CRN77_06245: cell division protein [K13287]
CRN77_06145: type III secretion protein [K22487]
